Coenzyme metabolism > tetrapyrrol biosynthesis > 5-aminolevulinic acid formation > glutamyl-tRNA synthetase (GluRS)
Vaccinium macrocarpon, MapMan bin assignment (PLAZA 5.0)

Identifier: 7.12.1.1
Parent bin: Coenzyme metabolism > tetrapyrrol biosynthesis > 5-aminolevulinic acid formation

Genes assigned to this bin (1):
- vmacro16288
